DTTP biosynthesis in Gemmobacter lutimaris

Class: Pyrimidine metabolism. Proteins placed by automatic annotation (unreviewed entries).

Member: thymidylate synthase (FAD) (EC 2.1.1.148). Genes: thyX (D2N39_08125, A0A398BUM2)
  dUMP + (6R)-5,10-methylene-5,6,7,8-tetrahydrofolate + NADPH + H(+) = dTMP + (6S)-5,6,7,8-tetrahydrofolate + NADP(+) [RHEA:29043]
